MapMan bin: Secondary metabolism > terpenoids > methylerythritol phosphate (MEP) pathway > 1-deoxy-D-xylulose 5-phosphate reductase (DXR)
Species: Citrus clementina
Database: MapMan bin assignment (PLAZA 5.0)
Identifier: 9.1.2.3
Parent bin: Secondary metabolism > terpenoids > methylerythritol phosphate (MEP) pathway

Genes assigned to this bin (2):
- Ciclev10020004m.g
- LOC18047371 (1-deoxy-D-xylulose 5-phosphate reductoisomerase, chloroplastic)
